ADAMTS15
Organism: Homo sapiens
Evidence: text mining, prediction, high-throughput screens or automatic expansion of pathway diagrams; not curated as such by hand
Identifier: Q8TE58
Protein name: A disintegrin and metalloproteinase with thrombospondin motifs 15

Text-mined or predicted regulation:
Transcription factors without a cited paper, each regulates transcription of ADAMTS15: EGR1, ESR1, FOXA1, GATA2, PRDM14, SOX2, STAT1 [PAZAR, DoRothEA confidence D]; SOX11 [ReMap, DoRothEA confidence D]